A KEGG organism pathway
Organism: Chloracidobacterium validum (Prokaryotes > Bacteria > Acidobacteriota > Chloracidobacterium)
Projected from a reference pathway through KEGG orthologs, so not all of it need apply to this organism.

[Reaction sequence 1 (genes listed for only part of it)]
(1) Geranylgeranyl diphosphate => Prephytoene diphosphate. 2 Geranylgeranyl diphosphate <=> Diphosphate + Prephytoene diphosphate (R02065, EC 2.5.1.32). Catalysed by 15-cis-phytoene synthase: J8C06_05580, hpnD (J8C06_12495).
(2) Prephytoene diphosphate => 15-cis-Phytoene. Prephytoene diphosphate <=> Diphosphate + 15-cis-Phytoene (R04218, EC 2.5.1.32). Catalysed by 15-cis-phytoene synthase: J8C06_05580, hpnD.
(3) 15-cis-Phytoene => 15,9'-dicis-Phytofluene. 15-cis-Phytoene + Plastoquinone <=> 15,9'-dicis-Phytofluene + Plastoquinol (R09653, EC 1.3.5.5). Catalysed by 15-cis-phytoene desaturase: J8C06_00190, J8C06_08910, J8C06_10845.
(4) 15,9'-dicis-Phytofluene => 9,15,9'-tricis-zeta-Carotene. 15,9'-dicis-Phytofluene + Plastoquinone <=> 9,15,9'-tricis-zeta-Carotene + Plastoquinol (R09654, EC 1.3.5.5). Catalysed by 15-cis-phytoene desaturase: J8C06_00190, J8C06_08910, J8C06_10845.
(5) 9,15,9'-tricis-zeta-Carotene => 9,9'-dicis-zeta-Carotene. Reaction R09655. No gene is listed for this step.
(6) 9,9'-dicis-zeta-Carotene => 7,9,9'-tricis-Neurosporene. Reaction R09656. No gene is listed for this step.
(7) 7,9,9'-tricis-Neurosporene => 7,9,7',9'-tetracis-Lycopene. Reaction R09658. No gene is listed for this step.
(8) 7,9,7',9'-tetracis-Lycopene <=> Lycopene (R07512, EC 5.2.1.13). Catalysed by prolycopene isomerase: J8C06_00450.
(9) From the product of step 2: 15-cis-Phytoene => all-trans-Phytofluene. Reaction R09692. No gene is listed for this step.
(10) all-trans-Phytofluene => all-trans-zeta-Carotene. all-trans-Phytofluene + Acceptor <=> all-trans-zeta-Carotene + Reduced acceptor (R04787, EC 1.3.5.5). Catalysed by 15-cis-phytoene desaturase: J8C06_00190, J8C06_08910, J8C06_10845.
(11) all-trans-zeta-Carotene => all-trans-Neurosporene. Reaction R04798. No gene is listed for this step.
(12) all-trans-Neurosporene => Lycopene. Reaction R04800. No gene is listed for this step.

[Reaction sequence 2 (genes listed for only part of it)]
(1) Lycopene <=> gamma-Carotene (R05341, EC 5.5.1.19). Catalysed by lycopene cyclase CruA: J8C06_05635.
(2) gamma-Carotene <=> beta-Carotene (R03824, EC 5.5.1.19). Catalysed by lycopene cyclase CruA: J8C06_05635.
(3) beta-Carotene => beta-Cryptoxanthin. Reaction R07558. No gene is listed for this step.
(4) beta-Cryptoxanthin => Zeaxanthin. Reaction R07559. No gene is listed for this step.

[Further reactions]
- Lycopene => 1-Hydroxy-1,2-dihydrolycopene. Lycopene + H2O <=> 1-Hydroxy-1,2-dihydrolycopene (R07519, EC 4.2.1.131). Catalysed by carotenoid 1,2-hydratase: J8C06_08655.
- Anhydrorhodovibrin => Rhodovibrin. Anhydrorhodovibrin + H2O <=> Rhodovibrin (R07522, EC 4.2.1.131). Catalysed by carotenoid 1,2-hydratase: J8C06_08655.
- 4,4'-Diaponeurosporen-4-al => 4,4'-Diaponeurosporenic acid. 4,4'-Diaponeurosporen-4-al + Reduced acceptor + Oxygen <=> 4,4'-Diaponeurosporenic acid + Acceptor + H2O (R09728, EC 1.2.99.-). Catalysed by diapolycopene oxygenase: crtI (J8C06_02330).
- gamma-Carotene => 1'-Hydroxy-gamma-carotene. gamma-Carotene + H2O <=> 1'-Hydroxy-gamma-carotene (R07516, EC 4.2.1.131). Catalysed by carotenoid 1,2-hydratase: J8C06_08655.
- Prephytoene diphosphate => 15-cis-Phytoene. Prephytoene diphosphate <=> all-trans-Phytoene + Diphosphate (R07270, EC 2.5.1.32). Catalysed by 15-cis-phytoene synthase: J8C06_05580, hpnD.
- 15-cis-Phytoene => all-trans-Phytofluene. all-trans-Phytoene + Acceptor <=> all-trans-Phytofluene + Reduced acceptor (R04786, EC 1.3.5.5). Catalysed by 15-cis-phytoene desaturase: J8C06_00190, J8C06_08910, J8C06_10845.
- all-trans-Neurosporene => Chloroxanthin. all-trans-Neurosporene + H2O <=> Chloroxanthin (R07532, EC 4.2.1.131). Catalysed by carotenoid 1,2-hydratase: J8C06_08655.
- Spheroidene => Hydroxyspheroidene. Spheroidene + H2O <=> Hydroxyspheroidene (R07536, EC 4.2.1.131). Catalysed by carotenoid 1,2-hydratase: J8C06_08655.
- Spheroidenone => Hydroxyspheroidenone. Spheroidenone + H2O <=> Hydroxyspheroidenone (R07539, EC 4.2.1.131). Catalysed by carotenoid 1,2-hydratase: J8C06_08655.
- 3,4-Dihydroanhydrorhodovibrin => 3',4'-Dihydrorhodovibrin. 3,4-Dihydroanhydrorhodovibrin + H2O <=> 3',4'-Dihydrorhodovibrin (R07528, EC 4.2.1.131). Catalysed by carotenoid 1,2-hydratase: J8C06_08655.
- 4,4'-Diaponeurosporene => 4,4'-Diaponeurosporenic acid. 4,4'-Diaponeurosporene + 3 Reduced acceptor + 3 Oxygen <=> 4,4'-Diaponeurosporenic acid + 3 Acceptor + 4 H2O (R07654). Catalysed by diapolycopene oxygenase: crtI.
- 4,4'-Diapolycopene => 4,4'-Diapolycopenedial. 4,4'-Diapolycopene + 4 Reduced acceptor + 4 Oxygen <=> 4,4'-Diapolycopenedial + 4 Acceptor + 6 H2O (R09671, EC 1.14.99.44). Catalysed by diapolycopene oxygenase: crtI.
- Chlorobactene => Hydroxychlorobactene. Chlorobactene + H2O <=> Hydroxychlorobactene (R07543, EC 4.2.1.131). Catalysed by carotenoid 1,2-hydratase: J8C06_08655.

The pathway described above: Carotenoid biosynthesis - Chloracidobacterium validum
KEGG pathway cvl00906
Class: Metabolism > Metabolism of terpenoids and polyketides
